# Protein homeostasis > autophagy > phagophore expansion > ATG8-binding cargo receptor activities

Organism: Sequoiadendron giganteum
Source: MapMan bin assignment (PLAZA 5.0)

Protein homeostasis > autophagy > phagophore expansion > ATG8-binding cargo receptor activities > cargo receptor protein (ATI1/2) (1):
SEGI_07880

Protein homeostasis > autophagy > phagophore expansion > ATG8-binding cargo receptor activities > cargo receptor protein (NBR1) (2):
SEGI_11452, SEGI_31497

Protein homeostasis > autophagy > phagophore expansion > ATG8-binding cargo receptor activities > cargo receptor protein (ATI3) (2):
SEGI_01253, SEGI_23880

Protein homeostasis > autophagy > phagophore expansion > ATG8-binding cargo receptor activities > cargo receptor protein (PUX7/8/9/13) (1):
SEGI_16894

Identifier: 19.3.3.1
Parent bin: Protein homeostasis > autophagy > phagophore expansion
Child terms with annotated genes: Protein homeostasis > autophagy > phagophore expansion > ATG8-binding cargo receptor activities > cargo receptor protein (ATI1/2) (1); Protein homeostasis > autophagy > phagophore expansion > ATG8-binding cargo receptor activities > cargo receptor protein (NBR1) (2); Protein homeostasis > autophagy > phagophore expansion > ATG8-binding cargo receptor activities > cargo receptor protein (ATI3) (2); Protein homeostasis > autophagy > phagophore expansion > ATG8-binding cargo receptor activities > cargo receptor protein (PUX7/8/9/13) (1)
